L-phenylalanine degradation in Oryzihumus leptocrescens

Class: Amino-acid degradation. Proteins placed by automatic annotation (unreviewed entries).

Other members. Genes: FB474_0872 (A0A542ZGL4)
